5-phospho-alpha-D-ribose 1-diphosphate biosynthesis in Idiomarina seosinensis

Class: Metabolic intermediate biosynthesis. Proteins placed by automatic annotation (unreviewed entries).

Sub-pathway: 5-phospho-alpha-D-ribose 1-diphosphate from D-ribose 5-phosphate (route I)
Step 1 of 1: ribose-phosphate diphosphokinase (EC 2.7.6.1). Genes: prs (CWI81_01775, A0A432ZHF7)
  D-ribose 5-phosphate + ATP = 5-phospho-alpha-D-ribose 1-diphosphate + AMP + H(+) [RHEA:15609]

Not placed at a step:
Member: phosphopentomutase (EC 5.4.2.7). Genes: deoB (CWI81_06340, A0A432ZJM1)
  alpha-D-ribose 1-phosphate = D-ribose 5-phosphate [RHEA:18793]
  2-deoxy-alpha-D-ribose 1-phosphate = 2-deoxy-D-ribose 5-phosphate [RHEA:27658]
